# RNA processing > pre-mRNA splicing > U2-type-intron-specific major spliceosome > U4/U6 U5 small nuclear ribonucleoprotein particle (snRNP) > protein factor (PRPF3)

Organism: Oropetium thomaeum
Source: MapMan bin assignment (PLAZA 5.0)

Genes assigned to this bin (1):
- Ot_Chr6_g20746

Identifier: 16.2.1.5.3
Parent bin: RNA processing > pre-mRNA splicing > U2-type-intron-specific major spliceosome > U4/U6 U5 small nuclear ribonucleoprotein particle (snRNP)
